MapMan bin: Cell wall > hemicellulose > heteromannan > synthesis
Species: Arabidopsis thaliana
Database: MapMan bin assignment (Mercator4 X4, Ensembl Plants 39)
Identifier: 21.2.3.1
Parent bin: Cell wall > hemicellulose > heteromannan
Child terms with annotated genes: Cell wall > hemicellulose > heteromannan > synthesis > mannan synthase activities (10); Cell wall > hemicellulose > heteromannan > synthesis > mannan synthesis accessory protein (2); Cell wall > hemicellulose > heteromannan > synthesis > galactoglucomannan galactosyltransferase (MUCI10) (2)

Cell wall > hemicellulose > heteromannan > synthesis > mannan synthase activities (10):
ATCSLA15, CSLA01, CSLA03, CSLA07, CSLA10, CSLA11, CSLA14, CSLD1, CSLD2, CSLD6

Cell wall > hemicellulose > heteromannan > synthesis > mannan synthesis accessory protein (2):
MSR1, MSR2

Cell wall > hemicellulose > heteromannan > synthesis > galactoglucomannan galactosyltransferase (MUCI10) (2):
- AT4G37690 (Galactosyl transferase GMA12/MNN10 family protein)
- AT2G22900 (Galactosyl transferase GMA12/MNN10 family protein)
